D-ribose degradation in Corynebacterium bovis

Class: Carbohydrate metabolism. Proteins placed by automatic annotation (unreviewed entries).

Sub-pathway: D-ribose 5-phosphate from beta-D-ribopyranose
Step 2 of 2: ribokinase (EC 2.7.1.15). Genes: rbsK (CXF42_10030, A0A426Q2H9)
  D-ribose + ATP = D-ribose 5-phosphate + ADP + H(+) [RHEA:13697]
